Organism: Tripterygium wilfordii
Source: MapMan bin assignment (PLAZA 5.0)

Regulatory protein (2):
TWI15G0104, TWI73G0455

Regulatory protein (18):
TWI09G0100 TWI15G0200 TWI15G0855 TWI32G0175 TWI36G0831 TWI38G0358 TWI38G1418 TWI38G2163 TWI39G0978 TWI60G0388 TWI60G0587 TWI60G1072 TWI60G1698 TWI63G0615 TWI73G0196 TWI79G0525 TWI81G0063 TWI81G0581

Regulatory protein (3):
TWI38G0983, TWI74G1311, TWI53G1821

MapMan bin: Cell wall organisation > cellulose > cellulose-hemicellulose network assembly
Identifier: 21.1.2
Parent bin: Cell wall organisation > cellulose
Child terms with annotated genes: Cell wall organisation > cellulose > cellulose-hemicellulose network assembly > regulatory protein (CTL) (2); Cell wall organisation > cellulose > cellulose-hemicellulose network assembly > regulatory protein (COB) (18); Cell wall organisation > cellulose > cellulose-hemicellulose network assembly > regulatory protein (KOBITO) (3)
